EMBL GEMs Streptomyces caatingaensis CMAA 1322: PHAs Metabolism
Organism: Streptomyces caatingaensis CMAA 1322
6 reactions and 1 gene.
The model file names no subsystems; reactions are grouped by the subsystem or pathway that their identifiers have in BiGG, VMH, KEGG or MetaCyc, so a group may be only a fragment of its pathway.

reaction | equation | compartment | EC | gene rule | PMID
3HAACOAT120: 3 Hydroxyacyl ACPCoA Transacylase | (R)-3-Hydroxydodecanoyl-[acyl-carrier protein] + CoA <=> Acyl carrier protein + (R)-3-Hydroxydodecanoyl-CoA | cytosol | - | - | -
3HAACOAT140: 3 Hydroxyacyl ACPCoA Transacylase | (R)-3-Hydroxytetradecanoyl-[acyl-carrier protein] + CoA <=> Acyl carrier protein + (R)-3-hydroxytetradecanoyl-coa | cytosol | - | - | -
3HAACOAT80: 3 Hydroxyacyl ACPCoA Transacylase | (R)-3-Hydroxyoctanoyl-[acyl-carrier protein] + CoA <=> Acyl carrier protein + (R)-Hydroxyoctanoyl-CoA | cytosol | - | - | -
RHACOAR80: 3R  3 Hydroxyacyl CoANADP oxidoreductase | 3-Oxooctanoyl-CoA + H+ + NADPH <=> NADP+ + (R)-Hydroxyoctanoyl-CoA | cytosol | 1.1.1.36 | WP_049716045.1 | -
RHACOAR140: 3R  3 Hydroxyacyl CoANADP oxidoreductase | 3-Oxotetradecanoyl-CoA + H+ + NADPH <=> NADP+ + (R)-3-hydroxytetradecanoyl-coa | cytosol | 1.1.1.36 | WP_049716045.1 | -
RHACOAR120: R  Hydroxyacyl CoANADP oxidoreductase | 3-Oxododecanoyl-CoA + H+ + NADPH <=> NADP+ + (R)-3-Hydroxydodecanoyl-CoA | cytosol | - | WP_049716045.1 | -